Lipid metabolism > fatty acid biosynthesis
Setaria viridis, MapMan bin assignment (PLAZA 5.0)

Identifier: 5.1
Parent bin: Lipid metabolism
Child terms with annotated genes: Lipid metabolism > fatty acid biosynthesis > citrate shuttle (16); Lipid metabolism > fatty acid biosynthesis > acetyl-CoA generation (16); Lipid metabolism > fatty acid biosynthesis > acetyl-CoA carboxylation (2); Lipid metabolism > fatty acid biosynthesis > plastidial fatty acid synthase (ptFAS) system (26); Lipid metabolism > fatty acid biosynthesis > mitochondrial fatty acid synthase (mtFAS) system (12); Lipid metabolism > fatty acid biosynthesis > endoplasmic reticulum-localized fatty acid elongase (FAE) system (44); Lipid metabolism > fatty acid biosynthesis > fatty acid desaturation (25)

Lipid metabolism > fatty acid biosynthesis > citrate shuttle (16):
LOC117842352, LOC117862259, LOC117857858, LOC117857444, LOC117848265, LOC117844617, LOC117859637, LOC117859905, LOC117857819, LOC117864487, LOC117848764, LOC117859105, LOC117858246, LOC117847164, LOC117834193, LOC117838656

Lipid metabolism > fatty acid biosynthesis > acetyl-CoA generation (16):
- LOC117837105 (pyruvate dehydrogenase E1 component subunit beta-4, chloroplastic)
- LOC117837875 (pyruvate kinase isozyme A, chloroplastic)
- LOC117838845 (pyruvate dehydrogenase E1 component subunit alpha-3, chloroplastic)
- LOC117839332 (pyruvate kinase isozyme G, chloroplastic)
- LOC117839579 (pyruvate kinase isozyme A, chloroplastic)
- LOC117842526 (dihydrolipoyllysine-residue acetyltransferase component 4 of pyruvate dehydrogenase complex, chloroplastic)
- LOC117844878 (uncharacterized LOC117844878)
- LOC117845487 (pyruvate kinase isozyme A, chloroplastic)
- LOC117849562 (pyruvate dehydrogenase E1 component subunit beta-3, chloroplastic)
- LOC117852595 (acetyl-coenzyme A synthetase, chloroplastic/glyoxysomal)
- LOC117857585 (plastidial pyruvate kinase 2)
- LOC117858853 (dihydrolipoyl dehydrogenase 1, chloroplastic)
- LOC117861256 (dihydrolipoyllysine-residue acetyltransferase component 4 of pyruvate dehydrogenase complex, chloroplastic)
- LOC117863378 (acetyl-coenzyme A synthetase, chloroplastic/glyoxysomal)
- LOC117864327 (dihydrolipoyllysine-residue acetyltransferase component 5 of pyruvate dehydrogenase complex, chloroplastic)
- LOC117864357 (dihydrolipoyl dehydrogenase 1, chloroplastic)

Lipid metabolism > fatty acid biosynthesis > acetyl-CoA carboxylation (2):
LOC117839308 LOC117863583

Lipid metabolism > fatty acid biosynthesis > plastidial fatty acid synthase (ptFAS) system (26):
- LOC117836113 (3-oxoacyl-[acyl-carrier-protein] synthase II, chloroplastic)
- LOC117836840 (acyl carrier protein 2, chloroplastic)
- LOC117837594 (probable acyl-activating enzyme 16, chloroplastic)
- LOC117839959 (3-oxoacyl-[acyl-carrier-protein] synthase I, chloroplastic)
- LOC117842302 (acyl carrier protein 2, chloroplastic)
- LOC117842871 (palmitoyl-acyl carrier protein thioesterase, chloroplastic)
- LOC117845265 (3-oxoacyl-[acyl-carrier-protein] synthase II, chloroplastic)
- LOC117845580 (3-oxoacyl-[acyl-carrier-protein] synthase I, chloroplastic)
- LOC117845813 (oleoyl-acyl carrier protein thioesterase 1, chloroplastic)
- LOC117846320 (enoyl-[acyl-carrier-protein] reductase [NADH] 2, chloroplastic)
- LOC117849999 (3-oxoacyl-[acyl-carrier-protein] reductase 4)
- LOC117850236 (acyl carrier protein 1, chloroplastic)
- LOC117851862 (3-oxoacyl-[acyl-carrier-protein] reductase 4)
- LOC117852738 (palmitoyl-acyl carrier protein thioesterase, chloroplastic)
- LOC117852979 (palmitoyl-acyl carrier protein thioesterase, chloroplastic)
- LOC117853132 (3-oxoacyl-[acyl-carrier-protein] synthase I, chloroplastic)
- LOC117853221 (3-oxoacyl-[acyl-carrier-protein] reductase 4)
- LOC117859769 (3-oxoacyl-[acyl-carrier-protein] reductase 4)
- LOC117860266 (uncharacterized LOC117860266)
- LOC117861563 (acyl carrier protein 3, chloroplastic)
- LOC117862187 (enoyl-[acyl-carrier-protein] reductase [NADH] 1, chloroplastic)
- LOC117864281 (beta-ketoacyl-[acyl-carrier-protein] synthase III, chloroplastic)
- LOC117864470 (3-oxoacyl-[acyl-carrier-protein] synthase I, chloroplastic)
- LOC117864662 (3-oxoacyl-[acyl-carrier-protein] reductase, chloroplastic)
- LOC117866246 (uncharacterized LOC117866246)
- Sevir.3G234400

Lipid metabolism > fatty acid biosynthesis > mitochondrial fatty acid synthase (mtFAS) system (12):
LOC117862161, LOC117838452, LOC117863613, LOC117863076, LOC117847008, LOC117867017, LOC117841716, LOC117855819, LOC117858988, LOC117841071, LOC117843852, LOC117841080

Lipid metabolism > fatty acid biosynthesis > endoplasmic reticulum-localized fatty acid elongase (FAE) system (44):
LOC117833476 LOC117833490 LOC117835978 LOC117836150 LOC117836761 LOC117836980 LOC117838445 LOC117839137 LOC117839167 LOC117839347 LOC117839554 LOC117841525 LOC117842052 LOC117842258 LOC117842916 LOC117843198 LOC117847078 LOC117847933 LOC117848679 LOC117849652 LOC117851272 LOC117851447 LOC117851471 LOC117851538 LOC117851865
LOC117851895 LOC117851940 LOC117851943 LOC117855247 LOC117855378 LOC117855552 LOC117855581 LOC117857367 LOC117859834 LOC117860383 LOC117862752 LOC117863000 LOC117863681 LOC117864066 LOC117864484 LOC117865046 LOC117865097 Sevir.4G117301 Sevir.5G101500

Lipid metabolism > fatty acid biosynthesis > fatty acid desaturation (25):
LOC117837218 LOC117847537 LOC117848482 LOC117839178 LOC117864592 LOC117854782 LOC117853495 LOC117849803 LOC117860774 LOC117851903 LOC117863447 LOC117835694 LOC117836409 LOC117863610 LOC117860181 LOC117840820 LOC117842355 LOC117860498 LOC117835124 LOC117851941 LOC117840357 LOC117857351 LOC117834208 LOC117855236 LOC117855898
